Organism: Phyllobacterium pellucidum. Proteins placed by automatic annotation (unreviewed entries).

Sub-pathway: AMP from IMP
Step 1 of 2: adenylosuccinate synthase (EC 6.3.4.4). Genes: purA (HQ945_13895, A0A849VQR1)
  IMP + L-aspartate + GTP = N(6)-(1,2-dicarboxyethyl)-AMP + GDP + phosphate + 2 H(+) [RHEA:15753]
Step 2 of 2: adenylosuccinate lyase (EC 4.3.2.2). Genes: HQ945_09445 (A0A849VR47)
  (2S)-2-[5-amino-1-(5-phospho-beta-D-ribosyl)imidazole-4-carboxamido]succinate = 5-amino-1-(5-phospho-beta-D-ribosyl)imidazole-4-carboxamide + fumarate [RHEA:23920]
  N(6)-(1,2-dicarboxyethyl)-AMP = fumarate + AMP [RHEA:16853]

Pathway: AMP biosynthesis via de novo pathway (purine metabolism) in Phyllobacterium pellucidum.
